Pathway: Mismatch repair - Rickettsia rickettsii Iowa
KEGG pathway rrj03430
Organism: Rickettsia rickettsii Iowa (Prokaryotes > Bacteria > Alphaproteobacteria > Rickettsia)
Projected from a reference pathway through KEGG orthologs, so not all of it need apply to this organism.
Class: Genetic Information Processing > Replication and repair

DNA mismatch repair (MMR) is a highly conserved biological pathway that plays a key role in maintaining genomic stability. MMR corrects DNA mismatches generated during DNA replication, thereby preventing mutations from becoming permanent in dividing cells. MMR also suppresses homologous recombination and was recently shown to play a role in DNA damage signaling. Defects in MMR are associated with genome-wide instability, predisposition to certain types of cancer including HNPCC, resistance to certain chemotherapeutic agents, and abnormalities in meiosis and sterility in mammalian systems. The Escherichia coli MMR pathway has been extensively studied and is well characterized. In E. coli, the mismatch-activated MutS-MutL-ATP complex licenses MutH to incise the nearest unmethylated GATC sequence. UvrD and an exonuclease generate a gap. This gap is filled by pol III and DNA ligase. The GATC sites are then methylated by Dam. Several human MMR proteins have been identified based on their homology to E. coli MMR proteins. These include human homologs of MutS and MutL. Although E. coli MutS and MutL proteins are homodimers, human MutS and MutL homologs are heterodimers. The role of hemimethylated dGATC sites as a signal for strand discrimination is not conserved from E. coli to human. Human MMR is presumed to be nick-directed in vivo, and is thought to discriminate daughter and template strands using a strand-specific nick.

## Genes
  mutS (RrIowa_0482): DNA mismatch repair protein [K03555]
  mutL (RrIowa_1592): DNA mismatch repair protein [K03572]
  RrIowa_0744: DNA helicase II [K03657; EC 5.6.2.4]
  RrIowa_1219: exodeoxyribonuclease VII large subunit [K03601; EC 3.1.11.6]
  RrIowa_0567: exodeoxyribonuclease VII small subunit [K03602; EC 3.1.11.6]
  recJ (RrIowa_0828): RecJ [K07462; EC 3.1.-.-]
  RrIowa_1519: single-strand DNA binding protein [K03111]
  RrIowa_1419: DNA polymerase III alpha subunit [K02337; EC 2.7.7.7]
  RrIowa_0695: DNA polymerase III, beta chain [K02338; EC 2.7.7.7]
  RrIowa_1561: DNA polymerase III subunit gamma/tau [K02343; EC 2.7.7.7]
  RrIowa_0293: DNA polymerase III, delta subunit [K02340; EC 2.7.7.7]
  RrIowa_0262: DNA polymerase III, delta' subunit [K02341; EC 2.7.7.7]
  RrIowa_1325: DNA polymerase III, epsilon chain [K02342; EC 2.7.7.7]
  RrIowa_1577: DNA polymerase III, chi subunit [K02339; EC 2.7.7.7]
  RrIowa_1307: NAD-dependent DNA ligase [K01972; EC 6.5.1.2]
